Organism: Mus musculus (translated from human by orthology)
Evidence: text mining, prediction, high-throughput screens or automatic expansion of pathway diagrams; not curated as such by hand

Text-mined or predicted regulation:
- Transcription factors without a cited paper, each regulates transcription of [this gene product]: Cebpa, Ctcf, E2f4, Egr1, Ets1, Foxa1, Foxp1, Hnf4a, Mitf, Spi1, Stat1, Tal1, Tfap2c [PAZAR, DoRothEA confidence D]; Glyr1, Zfx [ReMap, DoRothEA confidence D]; Tp53 [PAZAR, ReMap, DoRothEA confidence B]; Znf639 [ARACNe-GTEx, ReMap, DoRothEA confidence C]

Target: Ppp4r3a
Identifier: A0A1Y7VMI3